EMBL GEMs Crinalium epipsammum PCC 9333: Exchange and demand reactions
Organism: Crinalium epipsammum PCC 9333
102 reactions.

Boundary reactions, extracellular space, both ways: D-Glucose; H2O; Meso-2,6-Diaminoheptanedioate; H+; 3,4-Dihydroxybenzoate; 3-Oxoadipate; 4-Hydroxybenzoate; L-Alanine; Chloride; L-Arabinose; Acetoacetate; Acetaldehyde; Acetate; Choline; Phosphate; Ammonium; Adenine; D-Alanyl-D-alanine; D-Alanine; L-Glutamine; Glycine; L-Threonine; L-Arginine; Cys-Gly; Maltose; Fe3+; L-Lysine; Arsenite; Arsenate; Potassium; L-Proline; Methanol; Calcium; 1,5-Diaminopentane; Magnesium; Mn2+; Co2+; Zinc; Succinate; CO2; Cu2+; Cyanate; O2; L-Glutamate; Cytidine; Diacetyl; Deoxycytidine; Dimethyl sulfide; Dimethyl sulfoxide; Fe2+; D-Fructose; D-Glucose 1-phosphate; Sn-Glycero-3-phosphoethanolamine; Glycerophosphoglycerol; Alpha-D-Galactose 1-phosphate; D-Galactose; D-Galactarate; Galactitol; Reduced glutathione; D-Gluconate; D-Glucuronate; Glycerol 3-phosphate; Glycine betaine; Glycogen; Guanine; Hydrogen sulfide; L-Histidine; Indole 3 acetaldehyde; Myo-Inositol; Lactose; Maltoheptaose; Melibiose; Molybdate; Undecaprenyl-diphospho-N-acetylmuramoyl-(N-acetylglucosamine)-L-ala-D-glu-meso-2,6-diaminopimeloyl-D-ala-D-ala; Nitrate; Nitric oxide; Uridine; Undecaprenyl diphosphate galactose-rhamnose-mannose-abequose-acetyl; Phenylacetic acid; Propionate (n-C3:0); D-O-Phosphoserine; Putrescine; Pyridoxamine; Pyridoxine; Sulfate; Spermidine; Urea; D-Ribose; Salmochelin-S4-Fe-III; Salmochelin-S4; D-Sorbitol; Sulfur; Thymidine; Trehalose; D-Xylose.

Boundary reactions, cytosol, leaves the system: 2-Octaprenyl-6-hydroxyphenol; 4-Hydroxy-benzyl alcohol; 5'-deoxyribose; Bis-molybdopterin guanine dinucleotide; Heme O; Lipoate (protein bound); Siroheme.